# Nr1h3
Organism: Mus musculus (translated from human by orthology)
Evidence: text mining, prediction, high-throughput screens or automatic expansion of pathway diagrams; not curated as such by hand
Identifier: Q9Z0Y9
Protein name: Oxysterols receptor LXR-alpha

Text-mined or predicted regulation:
Nr1h3 (Oxysterols receptor LXR-alpha) induces transcription of Nr1h3 [ExTRI, FANTOM4, ReMap, DoRothEA confidence B; PMID 11604492, 11875109, 12054659, 12198243, 12470296, 12470667, 12554745, 14680824, 15292368, 16249184, 17054913, 19229075, 19588995, 19933273, 21310851, 22367754, 23639777, 24277692]
Nr1h2 (Oxysterols receptor LXR-beta) induces transcription of Nr1h3 [ExTRI; PMID 11875109, 12470667, 22194611]
Ppara (Peroxisome proliferator-activated receptor alpha) induces transcription of Nr1h3 [GEREDB; PMID 12595494, 18498712, 18758514]
Cebpb (CCAAT/enhancer-binding protein beta) induces transcription of Nr1h3 [ExTRI; PMID 12054659]
Esr1 (Estrogen receptor) induces transcription of Nr1h3 [ExTRI, PAZAR, DoRothEA confidence D; PMID 24277692]
Hes1 (Transcription factor HES-1) induces transcription of Nr1h3 [ExTRI; PMID 14680824]
Nfia (Nuclear factor 1 A-type) induces transcription of Nr1h3 [ExTRI; PMID 11741331]
Nr0b1 (Nuclear receptor subfamily 0 group B member 1) induces transcription of Nr1h3 [ExTRI; PMID 20080977]
Nr1h4 (Bile acid receptor) represses transcription of Nr1h3 [GEREDB; PMID 10360171]
Rora (Nuclear receptor ROR-alpha) represses transcription of Nr1h3 [GEREDB; PMID 18055760]
Srebf2 (Sterol regulatory element-binding protein 2) induces transcription of Nr1h3 [GEREDB; PMID 16936198]
Thrb (Thyroid hormone receptor beta) induces transcription of Nr1h3 [ExTRI; PMID 17628006]
Vdr (Vitamin D3 receptor) induces transcription of Nr1h3 [ExTRI; PMID 17054913]
Yy1 (Transcriptional repressor protein YY1) regulates transcription of Nr1h3 [ENCODE-proximal, ORegAnno, DoRothEA confidence D; PMID 22951020]
Transcription factors without a cited paper, each regulates transcription of Nr1h3: Ar [RegNetwork, TRED, DoRothEA confidence D]; Ctcf, E2f4, Egr1, Ets1, Fos, Foxa1, Prdm14, Stat1 [PAZAR, DoRothEA confidence D]; Esr2, Etv4, Tgif2, Zbtb11, Zhx1 [ReMap, DoRothEA confidence D]; Gabpa, Rad21 [ENCODE-proximal]; Gata2, Hnf4a [HOCOMOCO, PAZAR, DoRothEA confidence C]; Tfap2c [ENCODE-proximal, PAZAR, DoRothEA confidence D]